Organism: Knoellia sinensis KCTC 19936. Proteins placed by automatic annotation (unreviewed entries).

Sub-pathway: S-adenosyl-L-methionine from L-methionine
Step 1 of 1: methionine adenosyltransferase (EC 2.5.1.6). Genes: metK (N802_16945, A0A0A0J930)
  L-methionine + ATP + H2O = S-adenosyl-L-methionine + phosphate + diphosphate [RHEA:21080]

Pathway: S-adenosyl-L-methionine biosynthesis (amino-acid biosynthesis) in Knoellia sinensis KCTC 19936.
